Phosphatidylglycerol biosynthesis in Nitrosomonas mobilis

Class: Phospholipid metabolism. Proteins placed by automatic annotation (unreviewed entries).

Sub-pathway: phosphatidylglycerol from CDP-diacylglycerol
Step 2 of 2: phosphatidylglycerophosphatase (EC 3.1.3.27). Genes: pgpA (NSMM_340008, A0A1G5SD50)
  a 1,2-diacyl-sn-glycero-3-phospho-(1'-sn-glycero-3'-phosphate) + H2O = a 1,2-diacyl-sn-glycero-3-phospho-(1'-sn-glycerol) + phosphate [RHEA:33751]
